Organism: Aspergillus coremiiformis. Proteins placed by automatic annotation (unreviewed entries).

Member: diacylglycerol O-acyltransferase (EC 2.3.1.20). Genes: BDV28DRAFT_143506 (A0A5N6YVK2)
  an acyl-CoA + a 1,2-diacyl-sn-glycerol = a triacyl-sn-glycerol + CoA [RHEA:10868]

Pathway: triacylglycerol biosynthesis (glycerolipid metabolism) in Aspergillus coremiiformis.
